Arginine and proline metabolism - Nocardia brasiliensis
KEGG pathway nbr00330
Organism: Nocardia brasiliensis (Prokaryotes > Bacteria > Actinomycetota > Nocardia)
The steps and any description are KEGG's general ones. This genome's genes are matched to them by orthology.
Class: Metabolism > Amino acid metabolism

Proline biosynthesis, glutamate => proline (module M00015, complete in this genome):
(1) L-Glutamate => L-Glutamyl 5-phosphate. ATP + L-Glutamate <=> ADP + L-Glutamyl 5-phosphate (R00239, EC 2.7.2.11). Catalysed by glutamate 5-kinase: O3I_009050.
(2) L-Glutamyl 5-phosphate => L-Glutamate 5-semialdehyde. L-Glutamate 5-semialdehyde + Orthophosphate + NADP+ <=> L-Glutamyl 5-phosphate + NADPH + H+ (R03313, EC 1.2.1.41). Catalysed by glutamate-5-semialdehyde dehydrogenase: proA (O3I_009245).
(3) L-Glutamate 5-semialdehyde <=> (S)-1-Pyrroline-5-carboxylate. L-Glutamate 5-semialdehyde <=> (S)-1-Pyrroline-5-carboxylate + H2O (R03314). Non-enzymatic.
(4) (S)-1-Pyrroline-5-carboxylate <=> L-Proline. L-Proline + NADP+ <=> (S)-1-Pyrroline-5-carboxylate + NADPH + H+ (R01251, EC 1.5.1.2). Catalysed by pyrroline-5-carboxylate reductase: O3I_038885.

Polyamine biosynthesis, arginine => ornithine => putrescine (module M00134, complete in this genome):
(1) L-Arginine => L-Ornithine. L-Arginine + 2 H2O <=> L-Ornithine + CO2 + 2 Ammonia (R13308, EC 3.5.3.27). Catalysed by arginine dihydrolase: O3I_026660.
(2) L-Ornithine => Putrescine. L-Ornithine <=> Putrescine + CO2 (R00670, EC 4.1.1.17). Catalysed by ornithine decarboxylase: O3I_029700.

GABA biosynthesis, eukaryotes, putrescine => GABA (module M00135, complete in this genome):
(1) Putrescine => N-Acetylputrescine. Reaction R01156. No gene is listed for this step.
(2) N-Acetylputrescine => N4-Acetylaminobutanal. N-Acetylputrescine + H2O + Oxygen <=> N4-Acetylaminobutanal + Ammonia + Hydrogen peroxide (R04025, EC 1.4.3.4). Catalysed by monoamine oxidase: O3I_006945, O3I_008150, O3I_008465, O3I_013435, O3I_013440, O3I_021140.
(3) N4-Acetylaminobutanal => 4-Acetamidobutanoate. N4-Acetylaminobutanal + NAD+ + H2O <=> 4-Acetamidobutanoate + NADH + H+ (R05050, EC 1.2.1.3). Catalysed by aldehyde dehydrogenase (NAD+): O3I_020155, O3I_040760.
(4) 4-Acetamidobutanoate => 4-Aminobutanoate. Reaction R01987. No gene is listed for this step.

Proline degradation, proline => glutamate (module M00970, complete in this genome):
(1) L-Proline => (S)-1-Pyrroline-5-carboxylate. L-Proline + Quinone <=> (S)-1-Pyrroline-5-carboxylate + Hydroquinone (R01253, EC 1.5.5.2). Catalysed by proline dehydrogenase: O3I_016505, O3I_035895.
(2) (S)-1-Pyrroline-5-carboxylate <=> L-Glutamate 5-semialdehyde. L-Glutamate 5-semialdehyde <=> (S)-1-Pyrroline-5-carboxylate + H2O (R03314). Non-enzymatic.
(3) L-Glutamate 5-semialdehyde => L-Glutamate. L-Glutamate 5-semialdehyde + NADP+ + H2O <=> L-Glutamate + NADPH + H+ (R13148, EC 1.2.1.88). Catalysed by 1-pyrroline-5-carboxylate dehydrogenase: O3I_016510, O3I_035900.

Polyamine biosynthesis, arginine => agmatine => putrescine => spermidine (module M00133, partly present):
(1) L-Arginine => Agmatine. L-Arginine <=> Agmatine + CO2 (R00566, EC 4.1.1.19). Catalysed by arginine decarboxylase: O3I_019110; arginine decarboxylase: O3I_034295.
(2) Agmatine => Putrescine. Agmatine + H2O <=> Putrescine + Urea (R01157, EC 3.5.3.11). Catalysed by agmatinase: O3I_018975.
(3) New starting compound: S-Adenosyl-L-methionine => S-Adenosylmethioninamine. Reaction R00178. No gene is listed for this step.
(4) S-Adenosylmethioninamine + Putrescine => Spermidine. S-Adenosylmethioninamine + Putrescine <=> 5'-Methylthioadenosine + Spermidine (R01920, EC 2.5.1.16). Catalysed by spermidine synthase: O3I_029705.

Further reactions:
- (S)-1-Pyrroline-5-carboxylate <=> L-Proline. L-Proline + NAD+ <=> (S)-1-Pyrroline-5-carboxylate + NADH + H+ (R01248, EC 1.5.1.2). Catalysed by pyrroline-5-carboxylate reductase: O3I_038885.
- N(omega)-Hydroxyarginine => Nitric oxide. 2 N(omega)-Hydroxyarginine + Reduced flavodoxin + 2 Oxygen <=> 2 L-Citrulline + 2 Nitric oxide + Oxidized flavodoxin + 2 H2O (R11713, EC 1.14.14.47). Catalysed by nitric-oxide synthase, bacterial: O3I_000985.
- 4-Guanidinobutanamide => 4-Guanidinobutanoate. 4-Guanidinobutanamide + H2O <=> 4-Guanidinobutanoate + Ammonia (R03180, EC 3.5.1.4). Catalysed by amidase: O3I_002170, O3I_007025, O3I_007665, O3I_009705, O3I_016470, O3I_019410, O3I_020595, O3I_022955.
- L-Arginine => N(omega)-Hydroxyarginine. 2 L-Arginine + 2 Reduced flavodoxin + 2 Oxygen <=> 2 N(omega)-Hydroxyarginine + 2 Oxidized flavodoxin + 2 H2O (R11712, EC 1.14.14.47). Catalysed by nitric-oxide synthase, bacterial: O3I_000985.
- Agmatine => N-Carbamoylputrescine. Agmatine + H2O <=> N-Carbamoylputrescine + Ammonia (R01416, EC 3.5.3.12). Catalysed by agmatine deiminase: O3I_002550, O3I_008520, O3I_022485.
- N-Carbamoylputrescine => Putrescine. N-Carbamoylputrescine + H2O <=> Putrescine + CO2 + Ammonia (R01152, EC 3.5.1.53). Catalysed by N-carbamoylputrescine amidase: O3I_022490.
- 4-Aminobutyraldehyde => 4-Aminobutanoate. 4-Aminobutyraldehyde + NADP+ + H2O <=> 4-Aminobutanoate + NADPH + H+ (R01986, EC 1.2.1.3). Catalysed by aldehyde dehydrogenase (NAD+): O3I_020155, O3I_040760.
- 4-Aminobutyraldehyde => 4-Aminobutanoate. 4-Aminobutyraldehyde + NAD+ + H2O <=> 4-Aminobutanoate + NADH + H+ (R02549, EC 1.2.1.3). Catalysed by aldehyde dehydrogenase (NAD+): O3I_020155, O3I_040760.
- Putrescine => N-Acetylputrescine. Acetyl-CoA + Putrescine <=> CoA + N-Acetylputrescine (R01154, EC 2.3.1.57). Catalysed by diamine N-acetyltransferase: O3I_035055.
- Putrescine => 4-Aminobutyraldehyde. Putrescine + Pyruvate <=> 4-Aminobutyraldehyde + L-Alanine (R08714, EC 2.6.1.113). Catalysed by putrescine---pyruvate transaminase: O3I_029790.
- Creatinine => N-Methylhydantoin. Creatinine + H2O <=> N-Methylhydantoin + Ammonia (R02922, EC 3.5.4.21). Catalysed by cytosine/creatinine deaminase: O3I_030645.
- L-Glutamate 5-semialdehyde => L-Glutamate. L-Glutamate 5-semialdehyde + NAD+ + H2O <=> L-Glutamate + NADH + H+ (R00245, EC 1.2.1.88). Catalysed by 1-pyrroline-5-carboxylate dehydrogenase: O3I_016510, O3I_035900.
- (S)-1-Pyrroline-5-carboxylate => L-Glutamate. (S)-1-Pyrroline-5-carboxylate + NAD+ + 2 H2O <=> L-Glutamate + NADH + H+ (R00707, EC 1.2.1.88). Catalysed by 1-pyrroline-5-carboxylate dehydrogenase: O3I_016510, O3I_035900.
- L-1-Pyrroline-3-hydroxy-5-carboxylate => Hydroxyproline. Hydroxyproline + NAD+ <=> L-1-Pyrroline-3-hydroxy-5-carboxylate + NADH + H+ (R03291, EC 1.5.1.2). Catalysed by pyrroline-5-carboxylate reductase: O3I_038885.
- L-1-Pyrroline-3-hydroxy-5-carboxylate => Hydroxyproline. Hydroxyproline + NADP+ <=> L-1-Pyrroline-3-hydroxy-5-carboxylate + NADPH + H+ (R03293, EC 1.5.1.2). Catalysed by pyrroline-5-carboxylate reductase: O3I_038885.
- L-4-Hydroxyglutamate semialdehyde => L-erythro-4-Hydroxyglutamate. L-erythro-4-Hydroxyglutamate + NADH + H+ <=> L-4-Hydroxyglutamate semialdehyde + NAD+ + H2O (R05051, EC 1.2.1.88). Catalysed by 1-pyrroline-5-carboxylate dehydrogenase: O3I_016510, O3I_035900.
- L-erythro-4-Hydroxyglutamate => (4R)-4-Hydroxy-2-oxoglutarate. L-erythro-4-Hydroxyglutamate + 2-Oxoglutarate <=> (4R)-4-Hydroxy-2-oxoglutarate + L-Glutamate (R05052, EC 2.6.1.1). Catalysed by aspartate aminotransferase: O3I_023645, O3I_034065.
- L-1-Pyrroline-3-hydroxy-5-carboxylate => L-erythro-4-Hydroxyglutamate. L-1-Pyrroline-3-hydroxy-5-carboxylate + NAD+ + 2 H2O <=> L-erythro-4-Hydroxyglutamate + NADH + H+ (R04444, EC 1.2.1.88). Catalysed by 1-pyrroline-5-carboxylate dehydrogenase: O3I_016510, O3I_035900.
- L-1-Pyrroline-3-hydroxy-5-carboxylate => L-erythro-4-Hydroxyglutamate. L-1-Pyrroline-3-hydroxy-5-carboxylate + NADP+ + 2 H2O <=> L-erythro-4-Hydroxyglutamate + NADPH + H+ (R04445, EC 1.2.1.88). Catalysed by 1-pyrroline-5-carboxylate dehydrogenase: O3I_016510, O3I_035900.
- L-Proline <=> D-Proline (R01255, EC 5.1.1.4). Catalysed by proline racemase: O3I_014385.
- D-Proline => 1-Pyrroline-2-carboxylate. D-Proline + Oxygen <=> 1-Pyrroline-2-carboxylate + Hydrogen peroxide (R02894, EC 1.4.3.3). Catalysed by D-amino-acid oxidase: O3I_030390.
- Peptide => L-Proline. Peptide + H2O <=> L-Proline + Peptide (R00135, EC 3.4.11.5). Catalysed by proline iminopeptidase: O3I_011115, O3I_027805.

Other genes on the map:
- O3I_022645: L-amino-acid oxidase [K29126; EC 1.4.3.11]

Modules complete in this genome:
- Polyamine biosynthesis, arginine => ornithine => putrescine (M00134)
- GABA biosynthesis, eukaryotes, putrescine => GABA (M00135)
- Proline biosynthesis, glutamate => proline (M00015)
- Proline degradation, proline => glutamate (M00970)
